Lipid IV(A) biosynthesis in Candidatus Regiella insecticola LSR1

Class: Glycolipid biosynthesis. Proteins placed by automatic annotation (unreviewed entries).

Sub-pathway: lipid IV(A) from (3R)-3-hydroxytetradecanoyl-[acyl-carrier-protein] and UDP-N-acetyl-alpha-D-glucosamine
Step 1 of 6: acyl-[acyl-carrier-protein]--UDP-N-acetylglucosamine O-acyltransferase (EC 2.3.1.129). Genes: lpxA (REG_1284, E0WTC7)
  a (3R)-hydroxyacyl-[ACP] + UDP-N-acetyl-alpha-D-glucosamine = a UDP-3-O-[(3R)-3-hydroxyacyl]-N-acetyl-alpha-D-glucosamine + holo-[ACP] [RHEA:67812]
Step 2 of 6: UDP-3-O-acyl-N-acetylglucosamine deacetylase (EC 3.5.1.108). Genes: lpxC (REG_0476, E0WR91)
  a UDP-3-O-[(3R)-3-hydroxyacyl]-N-acetyl-alpha-D-glucosamine + H2O = a UDP-3-O-[(3R)-3-hydroxyacyl]-alpha-D-glucosamine + acetate [RHEA:67816]
Step 3 of 6: UDP-3-O-(3-hydroxymyristoyl)glucosamine N-acyltransferase (EC 2.3.1.191). Genes: lpxD (REG_1287, E0WTD0)
  a UDP-3-O-[(3R)-3-hydroxyacyl]-alpha-D-glucosamine + a (3R)-hydroxyacyl-[ACP] = a UDP-2-N,3-O-bis[(3R)-3-hydroxyacyl]-alpha-D-glucosamine + holo-[ACP] + H(+) [RHEA:53836]
  UDP-3-O-[(3R)-3-hydroxytetradecanoyl]-alpha-D-glucosamine + (3R)-hydroxytetradecanoyl-[ACP] = UDP-2-N,3-O-bis[(3R)-3-hydroxytetradecanoyl]-alpha-D-glucosamine + holo-[ACP] + H(+) [RHEA:17817]
Step 4 of 6: UDP-2,3-diacylglucosamine diphosphatase (EC 3.6.1.54). Genes: lpxH (REG_1405, E0WTN7)
  UDP-2-N,3-O-bis[(3R)-3-hydroxytetradecanoyl]-alpha-D-glucosamine + H2O = 2-N,3-O-bis[(3R)-3-hydroxytetradecanoyl]-alpha-D-glucosaminyl 1-phosphate + UMP + 2 H(+) [RHEA:25213]
Step 5 of 6: lipid-A-disaccharide synthase (EC 2.4.1.182). Genes: lpxB (REG_1283, E0WTC6)
  a lipid X + a UDP-2-N,3-O-bis[(3R)-3-hydroxyacyl]-alpha-D-glucosamine = a lipid A disaccharide + UDP + H(+) [RHEA:67828]
  2-N,3-O-bis[(3R)-3-hydroxytetradecanoyl]-alpha-D-glucosaminyl 1-phosphate + UDP-2-N,3-O-bis[(3R)-3-hydroxytetradecanoyl]-alpha-D-glucosamine = lipid A disaccharide (E. coli) + UDP + H(+) [RHEA:22668]

Not placed at a step:
Other members. Genes: lpxK (REG_1781, E0WUJ0)
